Taurine and hypotaurine metabolism - Grimontia hollisae
KEGG pathway gho00430
Organism: Grimontia hollisae (Prokaryotes > Bacteria > other Gammaproteobacteria > Grimontia)
Derived from the reference map by orthology, which does not show that the pathway is active here.
Class: Metabolism > Metabolism of other amino acids

Phosphate acetyltransferase-acetate kinase pathway, acetyl-CoA => acetate (module M00579, complete in this genome)
Step 1: Acetyl-CoA <=> Acetyl phosphate. Acetyl-CoA + Orthophosphate <=> CoA + Acetyl phosphate (R00230, EC 2.3.1.8). Catalysed by phosphate acetyltransferase: AL542_13715.
Step 2: Acetyl phosphate <=> Acetate. ATP + Acetate <=> ADP + Acetyl phosphate (R00315, EC 2.7.2.1). Catalysed by acetate kinase: AL542_01175, AL542_13720.

Further reactions
- Sulfoacetaldehyde => Acetyl phosphate + Sulfite. Sulfoacetaldehyde + Orthophosphate <=> Acetyl phosphate + Sulfite (R05651, EC 2.3.3.15). Catalysed by sulfoacetaldehyde acetyltransferase: xsc (AL542_01490).
- L-Glutamate => 2-Oxoglutarate. L-Glutamate + NAD+ + H2O <=> 2-Oxoglutarate + Ammonia + NADH + H+ (R00243, EC 1.4.1.2). Catalysed by glutamate dehydrogenase: AL542_17010.
- Taurine => Sulfoacetaldehyde. Taurine + H2O + 2 Ferricytochrome c <=> Sulfoacetaldehyde + Ammonia + 2 Ferrocytochrome c + 2 H+ (R01685, EC 1.4.2.-). Catalysed by taurine dehydrogenase small subunit: AL542_01495; taurine dehydrogenase large subunit: AL542_01500.
- Taurine => 5-L-Glutamyl-taurine. (5-L-Glutamyl)-peptide + Taurine <=> Peptide + 5-L-Glutamyl-taurine (R01687, EC 2.3.2.2). Catalysed by gamma-glutamyltranspeptidase / glutathione hydrolase: ggt (AL542_10150).
- L-Alanine <=> Pyruvate. L-Alanine + NAD+ + H2O <=> Pyruvate + Ammonia + NADH + H+ (R00396, EC 1.4.1.1). Catalysed by alanine dehydrogenase: ald (AL542_14565).

Modules complete in this genome
- Phosphate acetyltransferase-acetate kinase pathway, acetyl-CoA => acetate (M00579)
